Carbohydrate-active enzymes of one genome, by CAZy family (locus or protein name [GenBank protein]).
Glycoside Hydrolases (GH) in 61 proteins; GlycosylTransferases (GT) in 66 proteins; Carbohydrate Esterases (CE) in 2 proteins; Auxiliary Activitys (AA) in 6 proteins; Carbohydrate-Binding Modules (CBM) in 11 proteins

GH2
  FOA43_000003 (Lac4_1) [QPG72702.1]
  FOA43_003232 (Lac4_3) [QPG75849.1]
  FOA43_003941 [QPG76551.1]
  FOA43_001963 (Lac4_2) [QPG74631.1]
GH3
  FOA43_004628 [QPG77221.1]
  FOA43_000830 [QPG73519.1]
  FOA43_001981 [QPG74649.1]
  FOA43_001954 [QPG74622.1]
  FOA43_002376 [QPG75036.1]
  FOA43_002643 [QPG75292.1]
  FOA43_002656 [QPG75305.1]
  FOA43_002638 (fragment) [QPG75287.1]
GH5
  FOA43_004353 [QPG76959.1]
  FOA43_003966 [QPG76575.1]
  FOA43_003327 [QPG75941.1]
  FOA43_001203 [QPG73888.1]
GH13
  FOA43_004039 (Ima3_3) [QPG76647.1]
  FOA43_001964 (fragment) [QPG74632.1]
  FOA43_001174 (Ima3_1) [QPG73859.1]
  FOA43_001941 (Ima3_2) [QPG74609.1]
GH13+GH133
  FOA43_002560 [QPG75210.1]
GH15
  FOA43_004167 [QPG76773.1]
GH16
  FOA43_001750 (Kre6) [QPG74421.1]
  FOA43_002545 [QPG75195.1]
GH17
  FOA43_004139 (Scw4) [QPG76745.1]
  FOA43_004064 (Bgl2) [QPG76670.1]
  FOA43_003305 [QPG75919.1]
  FOA43_001578 [QPG74253.1]
  FOA43_001738 [QPG74409.1]
GH18
  FOA43_002700 [QPG75347.1]
  FOA43_002854 [QPG75499.1]
GH31
  FOA43_001053 [QPG73740.1]
GH37
  FOA43_001382 (Nth1) [QPG74061.1]
GH38
  FOA43_000579 [QPG73271.1]
GH47
  FOA43_000922 (fragment) [QPG73610.1]
  FOA43_002911 [QPG75556.1]
GH63
  FOA43_003524 [QPG76138.1]
GH65
  FOA43_003040 [QPG75681.1]
GH72
  FOA43_003910 (Gas3) [QPG76521.1]
  FOA43_003819 [QPG76430.1]
  FOA43_003600 (Gas5) [QPG76214.1]
GH72+CBM43
  FOA43_004162 [QPG76768.1]
  FOA43_004163 (Epd1) [QPG76769.1]
  FOA43_004365 (fragment) [QPG76971.1]
GH76
  FOA43_000087 [QPG72785.1]
  FOA43_001127 [QPG73813.1]
GH78
  FOA43_002639 (fragment) [QPG75288.1]
GH81
  FOA43_001121 [QPG73807.1]
  FOA43_002192 [QPG74856.1]
GH85+GH85
  FOA43_004308 [QPG76914.1]
GH106
  FOA43_003226 [QPG75843.1]
GH125
  FOA43_003472 [QPG76086.1]
GH132
  FOA43_000578 (Nca3) [QPG73270.1]
  FOA43_001140 [QPG73825.1]
  FOA43_002795 [QPG75440.1]
GHnc
  FOA43_004336 [QPG76942.1]
  FOA43_003532 [QPG76146.1]
  FOA43_002839 [QPG75484.1]
GT1
  FOA43_004646 [QPG77239.1]
  FOA43_003291 [QPG75905.1]
GT2
  FOA43_000444 [QPG73138.1]
  FOA43_000734 [QPG73424.1]
  FOA43_003516 [QPG76130.1]
  FOA43_003946 [QPG76556.1]
  FOA43_001553 (Dpm1) [QPG74228.1]
  FOA43_001797 [QPG74467.1]
GT3
  FOA43_001672 (Gsy1) (fragment) [QPG74345.1]
GT4
  FOA43_000165 (Gpi3) (fragment) [QPG72863.1]
  FOA43_003953 [QPG76563.1]
  FOA43_001034 [QPG73721.1]
GT8
  FOA43_003342 [QPG75956.1]
  FOA43_003103 [QPG75743.1]
  FOA43_001757 [QPG74428.1]
GT15
  FOA43_004332 [QPG76938.1]
  FOA43_004808 [QPG77395.1]
  FOA43_004809 (Mnt1) [QPG77396.1]
  FOA43_000642 [QPG73332.1]
  FOA43_000067 [QPG72766.1]
  FOA43_000364 [QPG73060.1]
  FOA43_000132 [QPG72830.1]
  FOA43_003667 [QPG76281.1]
  FOA43_002538 (fragment) [QPG75188.1]
  FOA43_002792 [QPG75438.1]
GT20
  FOA43_000413 [QPG73108.1]
  FOA43_000304 (Tps1) [QPG73000.1]
  FOA43_000424 [QPG73119.1]
GT21
  FOA43_002412 (fragment) [QPG75072.1]
GT22
  FOA43_004766 (fragment) [QPG77354.1]
  FOA43_000600 [QPG73291.1]
  FOA43_000769 (fragment) [QPG73458.1]
GT24
  FOA43_000692 [QPG73382.1]
GT32
  FOA43_004150 [QPG76756.1]
  FOA43_002030 [QPG74697.1]
  FOA43_002655 [QPG75304.1]
  FOA43_002955 [QPG75598.1]
GT33
  FOA43_003844 [QPG76455.1]
GT34
  FOA43_004524 (Mnn10) [QPG77120.1]
  FOA43_000062 [QPG72761.1]
GT35
  FOA43_002414 (Gph1) [QPG75074.1]
GT39
  FOA43_004218 [QPG76824.1]
  FOA43_004327 [QPG76933.1]
  FOA43_000918 [QPG73606.1]
  FOA43_003628 [QPG76242.1]
  FOA43_002959 [QPG75602.1]
GT48
  FOA43_004165 (fragment) [QPG76771.1]
  FOA43_004164 (fragment) [QPG76770.1]
  FOA43_001917 (fragment) [QPG74586.1]
  FOA43_002204 (Gsc2) [QPG74868.1]
GT50
  FOA43_002687 (fragment) [QPG75334.1]
GT57
  FOA43_003304 [QPG75918.1]
  FOA43_002382 [QPG75042.1]
GT58
  FOA43_001061 (fragment) [QPG73748.1]
GT59
  FOA43_004465 [QPG77067.1]
GT62
  FOA43_004662 (Anp1) [QPG77254.1]
  FOA43_000854 (Van1) [QPG73542.1]
  FOA43_003835 (Mnn9) [QPG76446.1]
GT66
  FOA43_004685 (Stt3) [QPG77277.1]
GT71
  FOA43_000136 [QPG72834.1]
  FOA43_003753 [QPG76365.1]
  FOA43_002902 [QPG75547.1]
GT91
  FOA43_004669 [QPG77261.1]
  FOA43_000938 [QPG73626.1]
  FOA43_003276 (fragment) [QPG75890.1]
  FOA43_003158 [QPG75796.1]
CE4
  FOA43_004170 [QPG76776.1]
CE9
  FOA43_001982 [QPG74650.1]
AA1
  FOA43_001010 (fragment) [QPG73697.1]
  FOA43_002980 [QPG75623.1]
AA2
  FOA43_004247 [QPG76853.1]
AA6
  FOA43_004428 [QPG77031.1]
  FOA43_004429 (Pst2_2) [QPG77032.1]
  FOA43_003319 (Pst2_1) [QPG75933.1]
CBM1
  FOA43_002608 [QPG75258.1]
CBM18+GH16
  FOA43_000950 [QPG73638.1]
CBM21
  FOA43_004215 [QPG76821.1]
  FOA43_002381 [QPG75041.1]
CBM48
  FOA43_004132 [QPG76738.1]
  FOA43_004506 [QPG77103.1]
  FOA43_002275 [QPG74937.1]
CBM48+GH13
  FOA43_000383 (Glc3) [QPG73078.1]

This is Brettanomyces nanus CBS 1945.